Organism: Altericroceibacterium indicum. Proteins placed by automatic annotation (unreviewed entries).

Sub-pathway: isopentenyl diphosphate from 1-deoxy-D-xylulose 5-phosphate
Step 1 of 6: 1-deoxy-D-xylulose-5-phosphate reductoisomerase (EC 1.1.1.267). Genes: dxr (GRI39_01020, A0A845ABS5)
  2-C-methyl-D-erythritol 4-phosphate + NADP(+) = 1-deoxy-D-xylulose 5-phosphate + NADPH + H(+) [RHEA:13717]
Step 3 of 6: 4-(cytidine 5'-diphospho)-2-C-methyl-D-erythritol kinase (EC 2.7.1.148). Genes: ispE (GRI39_04730, A0A845A8K7)
  4-CDP-2-C-methyl-D-erythritol + ATP = 4-CDP-2-C-methyl-D-erythritol 2-phosphate + ADP + H(+) [RHEA:18437]
Step 4 of 6: 2-C-methyl-D-erythritol 2,4-cyclodiphosphate synthase (EC 4.6.1.12); 2-C-methyl-D-erythritol 4-phosphate cytidylyltransferase (EC 2.7.7.60). Genes: ispDF (GRI39_03805, A0A845ADA0)
  4-CDP-2-C-methyl-D-erythritol 2-phosphate = 2-C-methyl-D-erythritol 2,4-cyclic diphosphate + CMP [RHEA:23864]
  2-C-methyl-D-erythritol 4-phosphate + CTP + H(+) = 4-CDP-2-C-methyl-D-erythritol + diphosphate [RHEA:13429]
Step 5 of 6: (E)-4-hydroxy-3-methylbut-2-enyl-diphosphate synthase (flavodoxin) (EC 1.17.7.3). Genes: ispG (GRI39_11480, A0A845AAX3)
  (2E)-4-hydroxy-3-methylbut-2-enyl diphosphate + oxidized [flavodoxin] + H2O + 2 H(+) = 2-C-methyl-D-erythritol 2,4-cyclic diphosphate + reduced [flavodoxin] [RHEA:43604]
Step 6 of 6: 4-hydroxy-3-methylbut-2-enyl diphosphate reductase (EC 1.17.7.4). Genes: ispH (GRI39_06620, A0A845AA87)
  isopentenyl diphosphate + 2 oxidized [2Fe-2S]-[ferredoxin] + H2O = (2E)-4-hydroxy-3-methylbut-2-enyl diphosphate + 2 reduced [2Fe-2S]-[ferredoxin] + 2 H(+) [RHEA:24488]
  dimethylallyl diphosphate + 2 oxidized [2Fe-2S]-[ferredoxin] + H2O = (2E)-4-hydroxy-3-methylbut-2-enyl diphosphate + 2 reduced [2Fe-2S]-[ferredoxin] + 2 H(+) [RHEA:24825]

Pathway: isopentenyl diphosphate biosynthesis via DXP pathway (isoprenoid biosynthesis) in Altericroceibacterium indicum.
